A KEGG organism pathway
Organism: Nitratireductor thuwali (Prokaryotes > Bacteria > Alphaproteobacteria > Nitratireductor)
Genes are placed on KEGG's reference pathway by orthology. The organism may not use every step.

Interactions and regulation (reference wiring, genes placed by orthology):
Key: -> activation, -| inhibition, => induced expression, =| repressed expression, --- binding, -+- dissociation, ..> indirect effect, -/- lost interaction, ... state change.
blaP/bla -| beta-Lactam antibiotics
beta-Lactam antibiotics -| pbpG/pbpF_1/mrcA; ftsI; the complex of mdtC_1/mdtC_2 + czcB/mdtA_1 + bepC
beta-Lactam antibiotics -> oppA group (oppA, oppB_2, oppC_4, gsiA_5) (indirect effect)
oppA group -> nagZ (indirect effect)

Genes:
nagZ (NTH_03813): beta-N-acetylhexosaminidase [K01207; EC 3.2.1.52]
czcB (NTH_00898): membrane fusion protein, multidrug efflux system [K03585]
mdtA_1 (NTH_01353): membrane fusion protein, multidrug efflux system [K03585]
ftsI (NTH_00587): cell division protein FtsI (penicillin-binding protein 3) [K03587; EC 3.4.16.4]
pbpG (NTH_02363): penicillin-binding protein 1A [K05366; EC 2.4.99.28, 3.4.16.4]
pbpF_1 (NTH_03390): penicillin-binding protein 1A [K05366; EC 2.4.99.28, 3.4.16.4]
mrcA (NTH_04078): penicillin-binding protein 1A [K05366; EC 2.4.99.28, 3.4.16.4]
gsiA_5 (NTH_02511): oligopeptide transport system ATP-binding protein [K10823, K15583]
bepC (NTH_03799): outer membrane protein [K12340]
oppA (NTH_02514): oligopeptide transport system substrate-binding protein [K15580]
oppB_2 (NTH_02513): oligopeptide transport system permease protein [K15581]
oppC_4 (NTH_02512): oligopeptide transport system permease protein [K15582]
blaP (NTH_00781): beta-lactamase class A [K17836; EC 3.5.2.6]
bla (NTH_02291): beta-lactamase class A [K17836; EC 3.5.2.6]
mdtC_1 (NTH_00897): multidrug efflux pump [K18138]
mdtC_2 (NTH_01354): multidrug efflux pump [K18138]

Name of this pathway: beta-Lactam resistance - Nitratireductor thuwali
KEGG pathway ntu01501
Class: Human Diseases > Drug resistance: antimicrobial
